Glycerophospholipid metabolism in Methanobacterium congolense

Class: Membrane lipid metabolism. Proteins placed by automatic annotation (unreviewed entries).

Member: geranylgeranylglycerol-phosphate geranylgeranyltransferase (EC 2.5.1.42). Genes: MCBB_1754 (A0A1D3L468)
  sn-3-O-(geranylgeranyl)glycerol 1-phosphate + (2E,6E,10E)-geranylgeranyl diphosphate = 2,3-bis-O-(geranylgeranyl)-sn-glycerol 1-phosphate + diphosphate [RHEA:18109]
Member: sn-glycerol-1-phosphate dehydrogenase (EC 1.1.1.261). Genes: egsA (MCBB_1176, A0A1D3L226)
  sn-glycerol 1-phosphate + NADP(+) = dihydroxyacetone phosphate + NADPH + H(+) [RHEA:21416]
  sn-glycerol 1-phosphate + NAD(+) = dihydroxyacetone phosphate + NADH + H(+) [RHEA:21412]
Member: phosphoglycerol geranylgeranyltransferase (EC 2.5.1.41). Genes: MCBB_0391 (A0A1D3KZY7)
  sn-glycerol 1-phosphate + (2E,6E,10E)-geranylgeranyl diphosphate = sn-3-O-(geranylgeranyl)glycerol 1-phosphate + diphosphate [RHEA:23404]
Member: CDP-2,3-bis-(O-geranylgeranyl)-sn-glycerol synthase (EC 2.7.7.67). Genes: carS (MCBB_0704, A0A1D3L112)
  2,3-bis-O-(geranylgeranyl)-sn-glycerol 1-phosphate + CTP + H(+) = CDP-2,3-bis-O-(geranylgeranyl)-sn-glycerol + diphosphate [RHEA:25690]
Member. Genes: MCBB_0619 (A0A1D3L0K7)
  a 2,3-bis-O-phytanyl-sn-glycerol 1-phospholipid + 8 A = a 2,3-bis-O-(geranylgeranyl)-sn-glycerol 1-phospholipid + 8 AH2 [RHEA:64376]
  CDP-2,3-bis-O-(geranylgeranyl)-sn-glycerol + 8 AH2 = CDP-2,3-bis-O-(phytanyl)-sn-glycerol + 8 A [RHEA:84207]
  archaetidylserine + 8 AH2 = 2,3-bis-O-phytanyl-sn-glycero-3-phospho-L-serine + 8 A [RHEA:84215]
  2,3-bis-O-(phytanyl)-sn-glycerol 1-phosphate + 8 A = 2,3-bis-O-(geranylgeranyl)-sn-glycerol 1-phosphate + 8 AH2 [RHEA:64368]
Member. Genes: MCBB_1812 (A0A1D3L405)
  a 2,3-bis-O-phytanyl-sn-glycerol 1-phospholipid + 8 A = a 2,3-bis-O-(geranylgeranyl)-sn-glycerol 1-phospholipid + 8 AH2 [RHEA:64376]
  archaetidylserine + 8 AH2 = 2,3-bis-O-phytanyl-sn-glycero-3-phospho-L-serine + 8 A [RHEA:84215]
  CDP-2,3-bis-O-(geranylgeranyl)-sn-glycerol + 8 AH2 = CDP-2,3-bis-O-(phytanyl)-sn-glycerol + 8 A [RHEA:84207]
  2,3-bis-O-(phytanyl)-sn-glycerol 1-phosphate + 8 A = 2,3-bis-O-(geranylgeranyl)-sn-glycerol 1-phosphate + 8 AH2 [RHEA:64368]
